AGORA2 Lachnospiraceae nov ERR2230057: Histidine metabolism
Organism: Lachnospiraceae nov ERR2230057
11 reactions and 13 genes.
Reactions are grouped by the subsystem they have in other AGORA2 strains.

1. ATP phosphoribosyltransferase (ATPPRT), EC 2.4.2.17
   ATP + 5-Phospho-alpha-D-ribose 1-diphosphate -> Diphosphate + 1-(5-Phosphoribosyl)-ATP  (cytoplasm)
   Genes: ERR2230057.contigs.RAST.CDS.3022 or (ERR2230057.contigs.RAST.CDS.3021 and unknown gene)

2. phosphoribosyl-ATP pyrophosphatase (PRATPP), EC 3.6.1.31
   H2O + 1-(5-Phosphoribosyl)-ATP -> H+ + Diphosphate + 1-(5-Phosphoribosyl)-AMP  (cytoplasm)
   Genes: ERR2230057.contigs.RAST.CDS.3025 and ERR2230057.contigs.RAST.CDS.3025

3. phosphoribosyl-AMP cyclohydrolase (PRAMPC), EC 3.5.4.19
   H2O + 1-(5-Phosphoribosyl)-AMP -> 1-(5-Phosphoribosyl)-5-[(5-phosphoribosylamino)methylideneamino]imidazole-4-carboxamide  (cytoplasm)
   Genes: ERR2230057.contigs.RAST.CDS.3025 and ERR2230057.contigs.RAST.CDS.3025

4. 1-(5-phosphoribosyl)-5-[(5-phosphoribosylamino)methylideneamino)imidazole-4-carboxamide isomerase (PRMICI), EC 5.3.1.16
   1-(5-Phosphoribosyl)-5-[(5-phosphoribosylamino)methylideneamino]imidazole-4-carboxamide <-> 5-[(5-phospho-1-deoxyribulos-1-ylamino)methylideneamino]-1-(5-phosphoribosyl)imidazole-4-carboxamide  (cytoplasm)
   Genes: ERR2230057.contigs.RAST.CDS.1490 or ERR2230057.contigs.RAST.CDS.3025

5. Imidazole-glycerol-3-phosphate synthase (IG3PS), EC 2.4.2.-
   L-glutamine + 5-[(5-phospho-1-deoxyribulos-1-ylamino)methylideneamino]-1-(5-phosphoribosyl)imidazole-4-carboxamide -> 5-Amino-1-(5-Phospho-D-ribosyl)imidazole-4-carboxamide + D-erythro-1-(Imidazol-4-yl)glycerol 3-phosphate + L-glutamate + H+  (cytoplasm)
   Genes: ERR2230057.contigs.RAST.CDS.2017 and ERR2230057.contigs.RAST.CDS.2016

6. imidazoleglycerol-phosphate dehydratase (IGPDH), EC 4.2.1.19
   D-erythro-1-(Imidazol-4-yl)glycerol 3-phosphate -> H2O + 3-(Imidazol-4-yl)-2-oxopropyl phosphate  (cytoplasm)
   Genes: ERR2230057.contigs.RAST.CDS.3024

7. Histidinol-phosphate aminotransferase (EC 2.6.1.9) (HSTPTr)
   2-Oxoglutarate + L-Histidinol phosphate <-> L-glutamate + 3-(Imidazol-4-yl)-2-oxopropyl phosphate  (cytoplasm)
   Genes: ERR2230057.contigs.RAST.CDS.2518 and unknown gene

8. histidinol-phosphatase (HISTP), EC 3.1.3.15
   H2O + L-Histidinol phosphate -> L-Histidinol + phosphate  (cytoplasm)
   Genes: ERR2230057.contigs.RAST.CDS.3256

9. L-histidinol:NAD+ oxidoreductase (HISTDOX)
   L-Histidinol + NAD+ <-> H+ + L-Histidinal + NADH  (cytoplasm)
   Genes: ERR2230057.contigs.RAST.CDS.3023

10. L-histidinal:NAD+ oxidoreductase (HISTLOX)
   H2O + L-Histidinal + NAD+ -> 2 H+ + L-histidine + NADH  (cytoplasm)
   Genes: ERR2230057.contigs.RAST.CDS.3023

11. Imidazole Acetaldeyde Dehydrogenase (IMACTD), EC 1.2.1.3
   H2O + imidazole-4-acetaldehyde + NAD+ -> 2 H+ + imidazol-4-ylacetate + NADH  (cytoplasm)
   Genes: ERR2230057.contigs.RAST.CDS.1543 or ERR2230057.contigs.RAST.CDS.2158 or ERR2230057.contigs.RAST.CDS.2875